EMBL GEMs Streptococcus minor DSM 17118: genome-scale metabolic model of Streptococcus minor DSM 17118
Built automatically with CarveMe from the RefSeq genome (Machado et al. 2018, PMID 30192979).

The model has 1066 reactions, 804 metabolites and 448 genes. Metabolites by compartment: cytosol 616, extracellular space 121, periplasm 67.
The model file names no subsystems; reactions are grouped by the subsystem or pathway that their identifiers have in BiGG, VMH, KEGG or MetaCyc, so a group may be only a fragment of its pathway.

Subsystems (reactions, genes):
- Exchange and demand reactions: 120, 0
- Cell Envelope Biosynthesis: 98, 33
- Transport: 82, 75
- Glycerophospholipid metabolism: 79, 10
- Nucleotide Salvage Pathway: 67, 38
- Alternate Carbon Metabolism: 66, 44
- Transport, Inner Membrane: 45, 20
- Cofactor and Prosthetic Group Biosynthesis: 44, 35
- Membrane Lipid Metabolism: 38, 11
- Transport, extracellular: 29, 4
- Transport, Outer Membrane Porin: 25, 1
- Purine and Pyrimidine Biosynthesis: 20, 21
- Glycolysis / Gluconeogenesis: 20, 27
- Methionine Metabolism: 19, 9
- Reactions with no subsystem: 17, 11
- Tyrosine, Tryptophan, and Phenylalanine Metabolism: 16, 14
- Arginine and proline metabolism: 15, 12
- Valine, leucine, and isoleucine metabolism: 14, 10
- Threonine and Lysine Metabolism: 13, 12
- Inorganic Ion Transport and Metabolism: 13, 5
- Histidine metabolism: 11, 12
- Amino acids and related molecules: 10, 8
- Oxidative Phosphorylation: 10, 6
- Pentose phosphate pathway: 10, 10
- Cysteine Metabolism: 9, 8
- Glycine and Serine Metabolism: 9, 8
- Membrane Metabolism: 9, 0
- Pyruvate metabolism: 8, 6
- Citric Acid Cycle: 7, 4
- Nucleotides and nucleic acids: 7, 3
- Carbohydrates and related molecules: 7, 5
- Folate Metabolism: 7, 5
- Alanine and Aspartate Metabolism: 6, 7
- Sterol Biosynthesis: 6, 3
- Lipids: 5, 1
- Methylglyoxal Metabolism: 5, 4
- Fatty Acid Metabolism: 5, 0
- Galactose metabolism: 4, 5
- Pyrimidine metabolism: 4, 3
- Lipopolysaccharide Biosynthesis / Recycling: 4, 0
- Amino Acid Metabolism: 3, 2
- Butanoate metabolism: 3, 2
- Valine, leucine and isoleucine degradation: 3, 2
- NAD Metabolism: 3, 3
- Anaplerotic Reactions: 3, 3
- Fatty Acid Degradation: 2, 1
- Nucleotide Metabolism: 2, 2
- TCA cycle: 2, 2
- Sulfur metabolism: 2, 0
- ATP-driven transport: 2, 8
- Aromatic Compound degradation: 2, 0
- Other Amino Acid Metabolism: 2, 2
- Membrane bioenergetics: 2, 1
- Purine metabolism: 2, 2
- Lysine metabolism: 2, 0
- Polyprenyl Metabolism: 2, 1
- Energy Metabolism: 2, 0
- Glutamate metabolism: 2, 2
- Glyoxylate Metabolism: 2, 1
- Transport, Outer Membrane: 2, 1
- Central Metabolism: 2, 1
- Biomass and maintenance functions: 2, 3
- Glycine, serine, alanine, and threonine metabolism: 2, 2
- Benzoate degradation: 1, 1
- Carbohydrate Metabolism: 1, 1
- Pyruvate Met: 1, 1
- Nucleotides: 1, 1
- Purine metabolism (De novo): 1, 2
- Glycerolipid metabolism: 1, 1
- 1 2 Propanediol Catabolism: 1, 0
- Alternate Carbon and Nitrogen source, Amines and Polyamines Metabolism: 1, 0
- Nitrogen metabolism: 1, 2
- Secondary transporters: 1, 0
- Phenylacetyl-CoA pathway: 1, 0
- Fatty acid synthesis: 1, 0
- Fructose and mannose metabolism: 1, 1
- Glyoxylate and dicarboxylate metabolism: 1, 1
- Calvin cycle/Pentose phosphate pathway: 1, 1
- Glutathione metabolism: 1, 1
- Murein Recycling: 1, 1
- Starch and sucrose metabolism: 1, 2
- Nicotinate and nicotinamide metabolism: 1, 1
- Folate biosynthesis: 1, 0
- Phenylalanine metabolism: 1, 0
- Propanoate metabolism: 1, 0
- Respiration: 1, 0
- Vitamins and Cofactor Biosynthesis: 1, 1
- Starch metabolism: 1, 1
- Pyridoxine Metabolism: 1, 0
- Raffinose Metabolism: 1, 2
- Alternate Carbon source: 1, 1
- Pentose and glucuronate interconversions: 1, 0
- Lipopolysaccharide biosynthesis: 1, 1
- Thiamine metabolism: 1, 0
- Tryptophan metabolism: 1, 2

Biomass reaction Biomass reaction: 0.000215957 10-Formyltetrahydrofolate + 0.497466 L-Alanine + 0.000215957 S-Adenosyl-L-methionine + 0.286451 L-Arginine + 0.233442 L-Asparagine + 0.233442 L-Aspartate + 52.4155 ATP + 0.00504062 Calcium + 0.00504062 Chloride + 0.000557809 Coenzyme A + 9.68419e-05 Co2+ + 0.129292 CTP + 0.000686609 Cu2+ + 0.0886878 L-Cysteine + 0.0253397 DATP + 0.0261638 DCTP + 0.0261638 DGTP + 0.0253397 DTTP + 0.000215957 Flavin adenine dinucleotide oxidized + 0.00650293 Fe2+ + 0.00756142 Fe3+ + 0.254849 L-Glutamine + 0.254849 L-Glutamate + 0.59329 Glycine + 0.208303 GTP + 47.0666 H2O + 0.0917461 L-Histidine + 0.281354 L-Isoleucine + 0.189029 Potassium + 0.436303 L-Leucine + 0.332324 L-Lysine + 0.148832 L-Methionine + 0.00840103 Magnesium + 0.000215957 5,10-Methylenetetrahydrofolate + 0.000669178 Mn2+ + 9.68419e-05 Menaquinol 8 + 0.00177318 Nicotinamide adenine dinucleotide + 0.000432883 Nicotinamide adenine dinucleotide phosphate + 0.179414 L-Phenylalanine + 0.214074 L-Proline + 0.000215957 Pyridoxal 5'-phosphate + 0.000215957 Riboflavin + 0.208977 L-Serine + 0.004201 Sulfate + 0.000215957 5,6,7,8-Tetrahydrofolate + 0.000215957 Thiamine diphosphate + 0.245675 L-Threonine + 0.0550478 L-Tryptophan + 0.133541 L-Tyrosine + 0.0968419 Undecaprenyl-diphospho-N-acetylmuramoyl-(N-acetylglucosamine)-L-ala-D-glu-meso-2,6-diaminopimeloyl-D-ala-D-ala + 0.139553 UTP + 0.409798 L-Valine + 0.000330231 Zinc => 52.2462 ADP + 52.2462 H+ + 52.242 Phosphate + 0.749462 Diphosphate